Ubiquinone biosynthesis in Salinisphaera hydrothermalis C41B8

Class: Cofactor biosynthesis. Proteins placed by automatic annotation (unreviewed entries).

Member: 4-hydroxybenzoate polyprenyltransferase (EC 2.5.1.39). Genes: ubiA (C41B8_12280, A0A084IJT6)
  all-trans-octaprenyl diphosphate + 4-hydroxybenzoate = 4-hydroxy-3-(all-trans-octaprenyl)benzoate + diphosphate [RHEA:27782]
Member: 2-methoxy-6-polyprenyl-1,4-benzoquinol methylase (EC 2.1.1.201); demethylmenaquinone methyltransferase (EC 2.1.1.163). Genes: ubiE (C41B8_14485, A0A084IIK8)
  a 2-methoxy-6-(all-trans-polyprenyl)benzene-1,4-diol + S-adenosyl-L-methionine = a 5-methoxy-2-methyl-3-(all-trans-polyprenyl)benzene-1,4-diol + S-adenosyl-L-homocysteine + H(+) [RHEA:28286]
  a 2-demethylmenaquinol + S-adenosyl-L-methionine = a menaquinol + S-adenosyl-L-homocysteine + H(+) [RHEA:42640]
Member: 3-demethylubiquinol 3-O-methyltransferase (EC 2.1.1.64); 2-polyprenyl-6-hydroxyphenol methylase (EC 2.1.1.222). Genes: ubiG (C41B8_15862, A0A084IHP3)
  a 3-demethylubiquinol + S-adenosyl-L-methionine = a ubiquinol + S-adenosyl-L-homocysteine + H(+) [RHEA:44380]
  a 3-(all-trans-polyprenyl)benzene-1,2-diol + S-adenosyl-L-methionine = a 2-methoxy-6-(all-trans-polyprenyl)phenol + S-adenosyl-L-homocysteine + H(+) [RHEA:31411]
Other members. Genes: C41B8_14475 (A0A084IIK6), ubiJ (C41B8_14480, A0A084IIK7), ubiK (C41B8_09541, A0A084IL49), C41B8_09266 (A0A084ILH2), C41B8_09271 (A0A084ILH3)
